Peroxisome - Pseudomonas oryzihabitans PRS08-11306
KEGG pathway ppsl04146
Organism: Pseudomonas oryzihabitans PRS08-11306 (Prokaryotes > Bacteria > other Gammaproteobacteria > Pseudomonas)
Genes are placed on KEGG's reference pathway by orthology. The organism may not use every step.
Class: Cellular Processes > Transport and catabolism

## Genes
  BJP27_23660: long-chain fatty acid--CoA ligase [K01897; EC 6.2.1.3]
  BJP27_02275: NADH pyrophosphatase [K03426; EC 3.6.1.22]
  BJP27_04345: isocitrate dehydrogenase (NADP(+)) [K00031; EC 1.1.1.42]
  BJP27_08515: hydroxymethylglutaryl-CoA lyase [K01640; EC 4.1.3.4]
  BJP27_18035: hydroxymethylglutaryl-CoA lyase [K01640; EC 4.1.3.4]
  BJP27_02205: catalase [K03781; EC 1.11.1.6]
  BJP27_11900: catalase [K03781; EC 1.11.1.6]
  BJP27_15240: catalase HPII [K03781; EC 1.11.1.6]
  BJP27_23450: catalase [K03781; EC 1.11.1.6]
  BJP27_06345: superoxide dismutase [K04565; EC 1.15.1.1]
  BJP27_20715: superoxide dismutase [K04564; EC 1.15.1.1]
